O-Antigen nucleotide sugar biosynthesis - Vibrio aquimaris
KEGG pathway vaq00541
Organism: Vibrio aquimaris (Prokaryotes > Bacteria > other Gammaproteobacteria > Vibrio)
Genes are placed on KEGG's reference pathway by orthology. The organism may not use every step.
Only part of this genome's gene assignments is listed here.
Class: Metabolism > Glycan biosynthesis and metabolism

ADP-LDmanHep biosynthesis, sedoheptulose-7P => ADP-LDmanHep (module M00064, complete in this genome):
Step 1: Sedoheptulose 7-phosphate <=> D-glycero-beta-D-manno-Heptose 7-phosphate (R05645, EC 5.3.1.28). Catalysed by D-sedoheptulose 7-phosphate isomerase: gmhA (FIV01_11100).
Step 2: D-glycero-beta-D-manno-Heptose 7-phosphate => D-glycero-beta-D-manno-Heptose 1,7-bisphosphate. ATP + D-glycero-beta-D-manno-Heptose 7-phosphate <=> ADP + D-glycero-beta-D-manno-Heptose 1,7-bisphosphate (R05646, EC 2.7.1.167). Catalysed by D-beta-D-heptose 7-phosphate kinase / D-beta-D-heptose 1-phosphate adenosyltransferase: hldE (FIV01_02495).
Step 3: D-glycero-beta-D-manno-Heptose 1,7-bisphosphate => D-glycero-beta-D-manno-Heptose 1-phosphate. D-glycero-beta-D-manno-Heptose 1,7-bisphosphate + H2O <=> D-glycero-beta-D-manno-Heptose 1-phosphate + Orthophosphate (R05647, EC 3.1.3.82). Catalysed by D-glycero-D-manno-heptose 1,7-bisphosphate phosphatase: gmhB (FIV01_03465).
Step 4: D-glycero-beta-D-manno-Heptose 1-phosphate => ADP-D-glycero-beta-D-manno-heptose. ATP + D-glycero-beta-D-manno-Heptose 1-phosphate <=> Diphosphate + ADP-D-glycero-beta-D-manno-heptose (R05644, EC 2.7.7.70). Catalysed by D-beta-D-heptose 7-phosphate kinase / D-beta-D-heptose 1-phosphate adenosyltransferase: hldE.
Step 5: ADP-D-glycero-beta-D-manno-heptose <=> ADP-L-glycero-beta-D-manno-heptose (R05176, EC 5.1.3.20). Catalysed by ADP-L-glycero-D-manno-heptose 6-epimerase: hldD (FIV01_00815).

CMP-KDO biosynthesis, ribulose-5P => CMP-KDO (module M00063, complete in this genome):
Step 1: D-Ribulose 5-phosphate <=> D-Arabinose 5-phosphate. D-Arabinose 5-phosphate <=> D-Ribulose 5-phosphate (R01530, EC 5.3.1.13). Catalysed by arabinose-5-phosphate isomerase: kpsF (FIV01_00920), kdsD (FIV01_12955).
Step 2: D-Arabinose 5-phosphate => 3-Deoxy-D-manno-octulosonate 8-phosphate. 3-Deoxy-D-manno-octulosonate 8-phosphate + Orthophosphate <=> Phosphoenolpyruvate + D-Arabinose 5-phosphate + H2O (R03254, EC 2.5.1.55). Catalysed by 2-dehydro-3-deoxyphosphooctonate aldolase (KDO 8-P synthase): kdsA1 (FIV01_00905), kdsA2 (FIV01_04040).
Step 3: 3-Deoxy-D-manno-octulosonate 8-phosphate => 3-Deoxy-D-manno-octulosonate. 3-Deoxy-D-manno-octulosonate 8-phosphate + H2O <=> 3-Deoxy-D-manno-octulosonate + Orthophosphate (R03350, EC 3.1.3.45). Catalysed by 3-deoxy-D-manno-octulosonate 8-phosphate phosphatase (KDO 8-P phosphatase): kdsC1 (FIV01_00910), kdsC2 (FIV01_12960).
Step 4: 3-Deoxy-D-manno-octulosonate => CMP-3-deoxy-D-manno-octulosonate. CTP + 3-Deoxy-D-manno-octulosonate <=> Diphosphate + CMP-3-deoxy-D-manno-octulosonate (R03351, EC 2.7.7.38). Catalysed by 3-deoxy-manno-octulosonate cytidylyltransferase (CMP-KDO synthetase): kdsB1 (FIV01_00915), kdsB2 (FIV01_09135).

CMP-Pse5Ac7Ac biosynthesis, UDP-GlcNAc => CMP-Pse5Ac7Ac (module M01007, partly present):
Step 1: UDP-N-acetyl-alpha-D-glucosamine => UDP-2-acetamido-2,6-dideoxy-beta-L-arabino-hexos-4-ulose. UDP-N-acetyl-alpha-D-glucosamine <=> UDP-2-acetamido-2,6-dideoxy-beta-L-arabino-hexos-4-ulose + H2O (R09697, EC 4.2.1.115). Catalysed by UDP-N-acetylglucosamine 4,6-dehydratase: pseB (FIV01_00105); UDP-N-acetylglucosamine 4,6-dehydratase: pglF1 (FIV01_00025).
Step 2: UDP-2-acetamido-2,6-dideoxy-beta-L-arabino-hexos-4-ulose => UDP-4-amino-4,6-dideoxy-N-acetyl-beta-L-altrosamine. Reaction R09825.
Step 3: UDP-4-amino-4,6-dideoxy-N-acetyl-beta-L-altrosamine => UDP-2,4-bis(acetamido)-2,4,6-trideoxy-beta-L-altropyranose. Reaction R09842.
Step 4: UDP-2,4-bis(acetamido)-2,4,6-trideoxy-beta-L-altropyranose => 2,4-Bis(acetamido)-2,4,6-trideoxy-beta-L-altropyranose. UDP-2,4-bis(acetamido)-2,4,6-trideoxy-beta-L-altropyranose + H2O <=> 2,4-Bis(acetamido)-2,4,6-trideoxy-beta-L-altropyranose + UDP (R09834, EC 3.6.1.57). Catalysed by UDP-2,4-diacetamido-2,4,6-trideoxy-beta-L-altropyranose hydrolase: pseG (FIV01_00120).
Step 5: 2,4-Bis(acetamido)-2,4,6-trideoxy-beta-L-altropyranose => Pseudaminic acid. Reaction R09841.
Step 6: Pseudaminic acid => CMP-pseudaminic acid. Pseudaminic acid + CTP <=> CMP-pseudaminic acid + Diphosphate (R09843, EC 2.7.7.81). Catalysed by pseudaminic acid cytidylyltransferase: neuA2 (FIV01_00115).

GDP-DDmanHep biosynthesis, sedoheptulose-7P => GDP-DDmanHep (module M01028, partly present):
Step 1: Sedoheptulose 7-phosphate <=> D-glycero-alpha-D-manno-Heptose 7-phosphate (R09769, EC 5.3.1.28). Catalysed by D-sedoheptulose 7-phosphate isomerase: gmhA.
Step 2: D-glycero-alpha-D-manno-Heptose 7-phosphate => D-glycero-alpha-D-manno-Heptose 1,7-bisphosphate. Reaction R09770.
Step 3: D-glycero-alpha-D-manno-Heptose 1,7-bisphosphate => D-glycero-alpha-D-manno-Heptose 1-phosphate. D-glycero-alpha-D-manno-Heptose 1,7-bisphosphate + H2O <=> D-glycero-alpha-D-manno-Heptose 1-phosphate + Orthophosphate (R09771, EC 3.1.3.83). Catalysed by D-glycero-D-manno-heptose 1,7-bisphosphate phosphatase: gmhB.
Step 4: D-glycero-alpha-D-manno-Heptose 1-phosphate => GDP-D-glycero-alpha-D-manno-heptose. Reaction R09772.

Further reactions:
  UDP-2-acetamido-2,6-dideoxy-beta-L-arabino-hexos-4-ulose => UDP-4-amino-4,6-dideoxy-N-acetyl-beta-L-idosamine. UDP-2-acetamido-2,6-dideoxy-beta-L-arabino-hexos-4-ulose + L-Glutamate <=> UDP-4-amino-4,6-dideoxy-N-acetyl-beta-L-idosamine + 2-Oxoglutarate (R12606, EC 2.6.1.-). Catalysed by UDP-4-amino-4,6-dideoxy-N-acetyl-beta-L-idosamine transaminase / UDP-N-acetylbacillosamine transaminase: pglE (FIV01_00030).
  UDP-N-acetyl-alpha-D-glucosamine => UDP-2-acetamido-4-dehydro-2,6-dideoxyglucose. UDP-N-acetyl-alpha-D-glucosamine <=> UDP-2-acetamido-4-dehydro-2,6-dideoxyglucose + H2O (R10266, EC 4.2.1.135). Catalysed by UDP-N-acetylglucosamine 4,6-dehydratase: pglF2 (FIV01_00825); UDP-N-acetylglucosamine 4,6-dehydratase: pglF1.
  UDP-2-acetamido-4-dehydro-2,6-dideoxyglucose => UDP-2-acetamido-4-amino-2,4,6-trideoxy-alpha-D-glucose. UDP-2-acetamido-4-amino-2,4,6-trideoxy-alpha-D-glucose + 2-Oxoglutarate <=> UDP-2-acetamido-4-dehydro-2,6-dideoxyglucose + L-Glutamate (R04529, EC 2.6.1.34). Catalysed by UDP-4-amino-4,6-dideoxy-N-acetyl-beta-L-idosamine transaminase / UDP-N-acetylbacillosamine transaminase: pglE.
  dTDP-4-dehydro-beta-L-rhamnose => dTDP-L-rhamnose. dTDP-L-rhamnose + NADP+ <=> dTDP-4-dehydro-beta-L-rhamnose + NADPH + H+ (R02777, EC 1.1.1.133). Catalysed by dTDP-4-dehydrorhamnose reductase: rmlD (FIV01_05745).
  N,N'-Diacetyllegionaminate => CMP-N,N'-diacetyllegionaminate. CTP + N,N'-Diacetyllegionaminate <=> CMP-N,N'-diacetyllegionaminate + Diphosphate (R10182, EC 2.7.7.82). Catalysed by CMP-N,N'-diacetyllegionaminic acid synthase: neuA1 (FIV01_00050).
  UDP-N-acetyl-alpha-D-glucosamine <=> UDP-N-acetyl-D-mannosamine (R00420, EC 5.1.3.14). Catalysed by UDP-N-acetylglucosamine 2-epimerase (non-hydrolysing): wecB (FIV01_03410).
  D-Glucose 1-phosphate <=> UDP-glucose. UTP + D-Glucose 1-phosphate <=> Diphosphate + UDP-glucose (R00289, EC 2.7.7.9). Catalysed by UTP--glucose-1-phosphate uridylyltransferase: gtaB (FIV01_01705).
  N-Acetyl-alpha-D-glucosamine 1-phosphate => UDP-N-acetyl-alpha-D-glucosamine. UTP + N-Acetyl-alpha-D-glucosamine 1-phosphate <=> Diphosphate + UDP-N-acetyl-alpha-D-glucosamine (R00416, EC 2.7.7.23). Catalysed by bifunctional UDP-N-acetylglucosamine pyrophosphorylase / glucosamine-1-phosphate N-acetyltransferase: glmU (FIV01_14635).

Modules complete in this genome:
  CMP-KDO biosynthesis, ribulose-5P => CMP-KDO (M00063)
  ADP-LDmanHep biosynthesis, sedoheptulose-7P => ADP-LDmanHep (M00064)
